# Multi-process regulation > phosphatidylinositol and inositol phosphate system > degradation > phosphatidylinositol phospholipase C (PI-PLC)

Organism: Marchantia polymorpha
Source: MapMan bin assignment (MapMan store resource 538)

Genes assigned to this bin (2):
- mapoly0032s0130
- mapoly0077s0005

Identifier: 27.6.2.7
Parent bin: Multi-process regulation > phosphatidylinositol and inositol phosphate system > degradation
